Target: Aff3
Organism: Mus musculus (translated from human by orthology)
Evidence: text mining, prediction, high-throughput screens or automatic expansion of pathway diagrams; not curated as such by hand
Identifier: P51827
Protein name: AF4/FMR2 family member 3

Text-mined or predicted regulation:
- Ar (Androgen receptor) regulates transcription of Aff3 [HTRIdb, ReMap, DoRothEA confidence D; PMID 20610535]
- Transcription factors without a cited paper, each regulates transcription of Aff3: Ahr, Arnt, Bmal1, Cebpb, Clock, Erg, Esr2, Foxo1, Hif1a, Hoxb13, Jun, Maff, Mafg, Mafk, Max, Meis1, Myb, Myc, Ncoa3, Nfic, Nme2, Nr3c1, Nr4a1, Nr5a2, Onecut1, Otx2, Pax8, Rbpj, Rela, Six2, Spib, Twist1, Vdr, Zfp217, Zfp644, Znf143 [ReMap, DoRothEA confidence D]; Batf, Spi1 [ENCODE-proximal, ReMap, DoRothEA confidence D]; Cebpa, Ctcf, E2f1, Egr1, Ets1, Fos, Hnf4a, Prdm14, Stat1, Tal1, Tfap2c [PAZAR, DoRothEA confidence D]; Esr1, Foxp1 [ARACNe-GTEx, PAZAR, ReMap, DoRothEA confidence B]; Foxm1 [HOCOMOCO, ReMap, DoRothEA confidence C]; Gata2, Gata3, Mitf, Runx1, Sox2 [PAZAR, ReMap, DoRothEA confidence B]; Pgr [ARACNe-GTEx, ReMap, DoRothEA confidence C]; Runx2, Runx3, Sox10, Sox11 [JASPAR, ReMap, DoRothEA confidence C]; Tcf12 [ENCODE-proximal]